Pathway: Arginine and proline metabolism - Pseudovibrio brasiliensis
KEGG pathway pbri00330
Organism: Pseudovibrio brasiliensis (Prokaryotes > Bacteria > Alphaproteobacteria > Pseudovibrio)
The steps and any description are KEGG's general ones. This genome's genes are matched to them by orthology.
Only part of this genome's gene assignments is listed here.
Class: Metabolism > Amino acid metabolism

Proline degradation, proline => glutamate (module M00970, complete in this genome):
(1) L-Proline => (S)-1-Pyrroline-5-carboxylate. L-Proline + Quinone <=> (S)-1-Pyrroline-5-carboxylate + Hydroquinone (R01253, EC 1.5.5.2). Catalysed by RHH-type transcriptional regulator, proline utilization regulon repressor / proline dehydrogenase / delta 1-pyrroline-5-carboxylate dehydrogenase: putA (KGB56_04365).
(2) (S)-1-Pyrroline-5-carboxylate <=> L-Glutamate 5-semialdehyde. L-Glutamate 5-semialdehyde <=> (S)-1-Pyrroline-5-carboxylate + H2O (R03314). Non-enzymatic.
(3) L-Glutamate 5-semialdehyde => L-Glutamate. L-Glutamate 5-semialdehyde + NADP+ + H2O <=> L-Glutamate + NADPH + H+ (R13148, EC 1.2.1.88). Catalysed by RHH-type transcriptional regulator, proline utilization regulon repressor / proline dehydrogenase / delta 1-pyrroline-5-carboxylate dehydrogenase: putA.

Further reactions:
* L-Glutamate 5-semialdehyde => L-Glutamate. L-Glutamate 5-semialdehyde + NAD+ + H2O <=> L-Glutamate + NADH + H+ (R00245, EC 1.2.1.88). Catalysed by RHH-type transcriptional regulator, proline utilization regulon repressor / proline dehydrogenase / delta 1-pyrroline-5-carboxylate dehydrogenase: putA.
* (S)-1-Pyrroline-5-carboxylate => L-Glutamate. (S)-1-Pyrroline-5-carboxylate + NAD+ + 2 H2O <=> L-Glutamate + NADH + H+ (R00707, EC 1.2.1.88). Catalysed by RHH-type transcriptional regulator, proline utilization regulon repressor / proline dehydrogenase / delta 1-pyrroline-5-carboxylate dehydrogenase: putA.
* L-4-Hydroxyglutamate semialdehyde => L-erythro-4-Hydroxyglutamate. L-erythro-4-Hydroxyglutamate + NADH + H+ <=> L-4-Hydroxyglutamate semialdehyde + NAD+ + H2O (R05051, EC 1.2.1.88). Catalysed by RHH-type transcriptional regulator, proline utilization regulon repressor / proline dehydrogenase / delta 1-pyrroline-5-carboxylate dehydrogenase: putA.
* L-1-Pyrroline-3-hydroxy-5-carboxylate => L-erythro-4-Hydroxyglutamate. L-1-Pyrroline-3-hydroxy-5-carboxylate + NAD+ + 2 H2O <=> L-erythro-4-Hydroxyglutamate + NADH + H+ (R04444, EC 1.2.1.88). Catalysed by RHH-type transcriptional regulator, proline utilization regulon repressor / proline dehydrogenase / delta 1-pyrroline-5-carboxylate dehydrogenase: putA.
* L-1-Pyrroline-3-hydroxy-5-carboxylate => L-erythro-4-Hydroxyglutamate. L-1-Pyrroline-3-hydroxy-5-carboxylate + NADP+ + 2 H2O <=> L-erythro-4-Hydroxyglutamate + NADPH + H+ (R04445, EC 1.2.1.88). Catalysed by RHH-type transcriptional regulator, proline utilization regulon repressor / proline dehydrogenase / delta 1-pyrroline-5-carboxylate dehydrogenase: putA.

Modules complete in this genome:
* Proline degradation, proline => glutamate (M00970)
